Hexose metabolism in Caenorhabditis latens

Class: Carbohydrate metabolism. Proteins placed by automatic annotation (unreviewed entries).

Member: hexokinase (EC 2.7.1.1); glucokinase (EC 2.7.1.2). Genes: FL83_17906 (A0A261B2W6)
  D-glucose + ATP = D-glucose 6-phosphate + ADP + H(+) [RHEA:17825]
  a D-hexose + ATP = a D-hexose 6-phosphate + ADP + H(+) [RHEA:22740]
Member: hexokinase (EC 2.7.1.1); glucokinase (EC 2.7.1.2). Genes: FL83_17340 (A0A261B3U5), FL83_14847 (A0A261BME4)
  D-glucose + ATP = D-glucose 6-phosphate + ADP + H(+) [RHEA:17825]
  a D-hexose + ATP = a D-hexose 6-phosphate + ADP + H(+) [RHEA:22740]
  D-fructose + ATP = D-fructose 6-phosphate + ADP + H(+) [RHEA:16125]
Member: hexokinase (EC 2.7.1.1); glucokinase (EC 2.7.1.2). Genes: FL83_06279 (A0A261CAZ7)
  D-glucose + ATP = D-glucose 6-phosphate + ADP + H(+) [RHEA:17825]
  a D-hexose + ATP = a D-hexose 6-phosphate + ADP + H(+) [RHEA:22740]
  D-fructose + ATP = D-fructose 6-phosphate + ADP + H(+) [RHEA:16125]
  D-mannose + ATP = D-mannose 6-phosphate + ADP + H(+) [RHEA:11028]
